Organism: Paraburkholderia dinghuensis. Proteins placed by automatic annotation (unreviewed entries).

Sub-pathway: protein N(6)-(lipoyl)lysine from octanoyl-[acyl-carrier-protein]
Step 1 of 2: lipoyl(octanoyl) transferase (EC 2.3.1.181). Genes: lipB (D1Y85_17460, A0A3N6PXG7)
  octanoyl-[ACP] + L-lysyl-[protein] = N(6)-octanoyl-L-lysyl-[protein] + holo-[ACP] + H(+) [RHEA:17665]
Step 2 of 2: lipoyl synthase (EC 2.8.1.8). Genes: lipA (D1Y85_17455, A0A3N6MS75)
  [[Fe-S] cluster scaffold protein carrying a second [4Fe-4S](2+) cluster] + N(6)-octanoyl-L-lysyl-[protein] + 2 oxidized [2Fe-2S]-[ferredoxin] + 2 S-adenosyl-L-methionine + 4 H(+) = [[Fe-S] cluster scaffold protein] + N(6)-[(R)-dihydrolipoyl]-L-lysyl-[protein] + 4 Fe(3+) + 2 hydrogen sulfide + 2 5'-deoxyadenosine + 2 L-methionine + 2 reduced [2Fe-2S]-[ferredoxin] [RHEA:16585]

Pathway: protein lipoylation via endogenous pathway (protein modification) in Paraburkholderia dinghuensis.
